Predicted complex GDH1-GDH3
Organism: Saccharomyces cerevisiae S288C
Complex Portal accession: CPX-27277

Components:
- GDH1 (NADP-specific glutamate dehydrogenase 1, UniProt P07262)
- GDH3 (NADP-specific glutamate dehydrogenase 2, UniProt P39708)

Evidence: machine learning method evidence used in automatic assertion (ECO:0008004)